# DNA damage response > DNA damage sensing and signalling > DNA damage checkpoint activation

Organism: Beta vulgaris
Source: MapMan bin assignment (PLAZA 5.0)

DNA damage response > DNA damage sensing and signalling > DNA damage checkpoint activation > ATR-ATRIP DNA damage sensor complex (2):
EL10Ac9g21328, EL10Ac5g11927

DNA damage response > DNA damage sensing and signalling > DNA damage checkpoint activation > 9-1-1 DNA damage sensor complex (4):
EL10Ac4g09921, EL10Ac5g12048, EL10Ac7g17638, EL10As1g23070

DNA damage response > DNA damage sensing and signalling > DNA damage checkpoint activation > 9-1-1 complex recruiting factor (RAD17) (1):
EL10Ac6g15524

DNA damage response > DNA damage sensing and signalling > DNA damage checkpoint activation > checkpoint activation factor (MEI1) (1):
EL10Ac1g01344

Identifier: 14.1.3
Parent bin: DNA damage response > DNA damage sensing and signalling
Child terms with annotated genes: DNA damage response > DNA damage sensing and signalling > DNA damage checkpoint activation > ATR-ATRIP DNA damage sensor complex (2); DNA damage response > DNA damage sensing and signalling > DNA damage checkpoint activation > 9-1-1 DNA damage sensor complex (4); DNA damage response > DNA damage sensing and signalling > DNA damage checkpoint activation > 9-1-1 complex recruiting factor (RAD17) (1); DNA damage response > DNA damage sensing and signalling > DNA damage checkpoint activation > checkpoint activation factor (MEI1) (1)
